Organism: Legionella oakridgensis ATCC 33761 = DSM 21215. Proteins placed by automatic annotation (unreviewed entries).

Sub-pathway: FMN from riboflavin (ATP route)
Step 1 of 1: riboflavin kinase (EC 2.7.1.26); FAD synthase (EC 2.7.7.2). Genes: Loa_01167 (W0BDL0)
  riboflavin + ATP = FMN + ADP + H(+) [RHEA:14357]
  FMN + ATP + H(+) = FAD + diphosphate [RHEA:17237]

Pathway: FMN biosynthesis (cofactor biosynthesis) in Legionella oakridgensis ATCC 33761 = DSM 21215.
